Taurine and hypotaurine metabolism - Phocoena phocoena (harbor porpoise)
KEGG pathway pphc00430
Organism: Phocoena phocoena (harbor porpoise) (Eukaryotes > Animals > Mammals > Artiodactyla)
Derived from the reference map by orthology, which does not show that the pathway is active here.
Only part of this genome's gene assignments is listed here.
Class: Metabolism > Metabolism of other amino acids

[Reactions]
- L-Cysteine => 3-Sulfino-L-alanine. L-Cysteine + Oxygen <=> 3-Sulfino-L-alanine (R00893, EC 1.13.11.20). Catalysed by cysteine dioxygenase: CDO1 (136120603).
- L-Cysteate => Taurine. L-Cysteate <=> Taurine + CO2 (R01682, EC 4.1.1.15). Catalysed by glutamate decarboxylase: GAD2 (136119302), GAD1 (136125796).
- Taurine => 5-L-Glutamyl-taurine. (5-L-Glutamyl)-peptide + Taurine <=> Peptide + 5-L-Glutamyl-taurine (R01687, EC 2.3.2.2). Catalysed by gamma-glutamyltranspeptidase / glutathione hydrolase: GGT7 (136134415), GGT6 (136138771); gamma-glutamyltranspeptidase / glutathione hydrolase / leukotriene-C4 hydrolase: GGT1 (136132428), GGT5 (136132834).
- Taurine => Taurocholate. Choloyl-CoA + Taurine <=> CoA + Taurocholate (R03720, EC 2.3.1.65). Catalysed by bile acid-CoA:amino acid N-acyltransferase: BAAT (136124899), 136125100.
- 3-Sulfino-L-alanine => Hypotaurine. 3-Sulfino-L-alanine <=> Hypotaurine + CO2 (R02466, EC 4.1.1.15). Catalysed by glutamate decarboxylase: GAD2, GAD1.
- Cysteamine => Hypotaurine. Cysteamine + Oxygen <=> Hypotaurine (R02467, EC 1.13.11.19). Catalysed by cysteamine dioxygenase: ADO (136136659).
